Organism: Flavobacterium sufflavum. Proteins placed by automatic annotation (unreviewed entries).

Sub-pathway: L-alanine and anthranilate from L-kynurenine
Step 1 of 1: kynureninase (EC 3.7.1.3). Genes: kynU (EOD40_15000, A0A437KNV4)
  3-hydroxy-L-kynurenine + H2O = 3-hydroxyanthranilate + L-alanine + H(+) [RHEA:25143]
  L-kynurenine + H2O = anthranilate + L-alanine + H(+) [RHEA:16813]

Pathway: L-kynurenine degradation (amino-acid degradation) in Flavobacterium sufflavum.
